Target: A0A8I6ALF8
Organism: Rattus norvegicus (translated from human by orthology)
Identifier: A0A8I6ALF8

Regulation collected from pathway and interaction resources:
1. A0A0G2JSI8 regulates transcription of A0A8I6ALF8 [HTRIdb; PMID 20610535]
2. Esr1 regulates transcription of A0A8I6ALF8 [HTRIdb; PMID 18414489]